Polypeptide chain elongation in Bubo bubo

Class: Protein biosynthesis. Proteins placed by automatic annotation (unreviewed entries).

Member: protein-synthesizing GTPase (EC 3.6.5.3). Genes: GFM1 (A0A8C0EZU7)
  GTP + H2O = GDP + phosphate + H(+) [RHEA:19669]
